MapMan bin: Lipid metabolism > lipid degradation > fatty acid degradation > glyoxylate cycle > acetate-malate shunt > peroxisomal acetyl-CoA synthetase (ACN/BZU)
Species: Dioscorea dumetorum
Database: MapMan bin assignment (PLAZA 5.0)
Identifier: 5.7.3.6.6.1
Parent bin: Lipid metabolism > lipid degradation > fatty acid degradation > glyoxylate cycle > acetate-malate shunt

Genes assigned to this bin (1):
- DDU524G0023
